N-acetylmuramate degradation in Tolypothrix tenuis PCC 7101

Class: Amino-sugar metabolism. Proteins placed by automatic annotation (unreviewed entries).

Member: N-acetylmuramic acid 6-phosphate etherase (EC 4.2.1.126). Genes: murQ (NIES37_17100, A0A1Z4MWD7)
  N-acetyl-D-muramate 6-phosphate + H2O = N-acetyl-D-glucosamine 6-phosphate + (R)-lactate [RHEA:26410]
